MapMan bin: RNA biosynthesis > RNA polymerase II-dependent transcription > transcription elongation > TFIIs transcription elongation factor
Species: Pisum sativum
Database: MapMan bin assignment (PLAZA 5.0)
Identifier: 15.3.5.6
Parent bin: RNA biosynthesis > RNA polymerase II-dependent transcription > transcription elongation

Genes assigned to this bin (1):
- Psat5g069320
